Glycogen biosynthesis in Exobacillus caeni

Class: Glycan biosynthesis. Proteins placed by automatic annotation (unreviewed entries).

Member: glucose-1-phosphate adenylyltransferase (EC 2.7.7.27). Genes: glgC (FCL54_10230, A0A5R9F3B4)
  alpha-D-glucose 1-phosphate + ATP + H(+) = ADP-alpha-D-glucose + diphosphate [RHEA:12120]
Member: starch synthase (EC 2.4.1.21). Genes: glgA (FCL54_10240, A0A5R9F9H6)
  [(1->4)-alpha-D-glucosyl](n) + ADP-alpha-D-glucose = [(1->4)-alpha-D-glucosyl](n+1) + ADP + H(+) [RHEA:18189]
Other members. Genes: glgB (FCL54_10225, A0A5R9F533)
